Organism: Paraburkholderia acidisoli. Proteins placed by automatic annotation (unreviewed entries).

Sub-pathway: D-alanine from L-alanine
Step 1 of 1: alanine racemase (EC 5.1.1.1). Genes: alr (FAZ98_06075, A0A7Z2GGF3), alr (FAZ98_32995, A0A7Z2GRQ4)
  L-alanine = D-alanine [RHEA:20249]

Pathway: D-alanine biosynthesis (amino-acid biosynthesis) in Paraburkholderia acidisoli.
